Phenylalanine metabolism in Lachnobacterium bovis AE2004
Subsystem of AGORA2 Lachnobacterium bovis AE2004, a genome-scale metabolic model of Lachnobacterium bovis AE2004, version 2.01. It holds 10 reactions and 11 genes.
Reactions are grouped by the subsystem they have in other AGORA2 strains.

- D-Erythrose 4-phosphate + H2O + Phosphoenolpyruvate -> 2-Dehydro-3-deoxy-D-arabino-heptonate 7-phosphate + phosphate in the cytoplasm. 3-deoxy-D-arabino-heptulosonate 7-phosphate synthetase (EC 4.1.2.15), encoded by unknown gene and Lachnobacterium_bovis_AE2004__.RAST.CDS.261 and unknown gene. MetaNetX MNXR1486.
- 2-Dehydro-3-deoxy-D-arabino-heptonate 7-phosphate -> 3-Dehydroquinate + phosphate in the cytoplasm. 3-dehydroquinate synthase (EC 4.2.3.4), encoded by Lachnobacterium_bovis_AE2004__.RAST.CDS.2458. MetaNetX MNXR1594.
- 3-Dehydroquinate -> 3-Dehydroshikimate + H2O in the cytoplasm. 3-dehydroquinate dehydratase, irreversible (EC 4.2.1.10), encoded by Lachnobacterium_bovis_AE2004__.RAST.CDS.2015. MetaNetX MNXR55233.
- 3-Dehydroshikimate + H+ + NADPH <-> NADP+ + Shikimate in the cytoplasm. shikimate dehydrogenase (EC 1.1.1.25), encoded by Lachnobacterium_bovis_AE2004__.RAST.CDS.1291. MetaNetX MNXR55917.
- ATP + Shikimate -> ADP + H+ + Shikimate 5-phosphate in the cytoplasm. shikimate kinase (EC 2.7.1.71), encoded by Lachnobacterium_bovis_AE2004__.RAST.CDS.1292 or Lachnobacterium_bovis_AE2004__.RAST.CDS.438. MetaNetX MNXR4842.
- Phosphoenolpyruvate + Shikimate 5-phosphate <-> 5-O-(1-Carboxyvinyl)-3-phosphoshikimate + phosphate in the cytoplasm. 3-phosphoshikimate 1-carboxyvinyltransferase (EC 2.5.1.19), encoded by Lachnobacterium_bovis_AE2004__.RAST.CDS.2196. MetaNetX MNXR4464.
- 5-O-(1-Carboxyvinyl)-3-phosphoshikimate -> chorismate + phosphate in the cytoplasm. chorismate synthase (EC 4.2.3.5), encoded by Lachnobacterium_bovis_AE2004__.RAST.CDS.2481. MetaNetX MNXR1160.
- L-Arogenate + Oxaloacetate <-> L-aspartate + Prephenate in the cytoplasm. L-arogenate:2-oxoglutarate aminotransferase (EC 2.6.1.57), encoded by Lachnobacterium_bovis_AE2004__.RAST.CDS.1572. MetaNetX MNXR8691.
- H+ + Prephenate -> CO2 + H2O + keto-phenylpyruvate in the cytoplasm. prephenate dehydratase (EC 4.2.1.51), encoded by Lachnobacterium_bovis_AE2004__.RAST.CDS.2097. MetaNetX MNXR4404.
- 2-Oxoglutarate + L-phenylalanine <-> L-glutamate + keto-phenylpyruvate in the cytoplasm. Phenylalanine Transaminase (EC 2.6.1.1, 2.6.1.42, 2.6.1.5, 2.6.1.57, 2.6.1.58, 2.6.1.9), encoded by Lachnobacterium_bovis_AE2004__.RAST.CDS.1572 or (unknown gene and Lachnobacterium_bovis_AE2004__.RAST.CDS.1755). Rhea 25155; KEGG R00694; MetaNetX MNXR102631.

Genes: Lachnobacterium_bovis_AE2004__.RAST.CDS.2481, Lachnobacterium_bovis_AE2004__.RAST.CDS.261, Lachnobacterium_bovis_AE2004__.RAST.CDS.2458, Lachnobacterium_bovis_AE2004__.RAST.CDS.2015, Lachnobacterium_bovis_AE2004__.RAST.CDS.1572, Lachnobacterium_bovis_AE2004__.RAST.CDS.1755, Lachnobacterium_bovis_AE2004__.RAST.CDS.2097, Lachnobacterium_bovis_AE2004__.RAST.CDS.2196, Lachnobacterium_bovis_AE2004__.RAST.CDS.1291, Lachnobacterium_bovis_AE2004__.RAST.CDS.1292, Lachnobacterium_bovis_AE2004__.RAST.CDS.438